Pathway: Non-Stat, Jak dependent pathway
Species: Mus musculus
Database: Rat Genome Database Pathway Ontology annotations
Description: Those pathways dependent on activation by JAK kinases but independent of Stat proteins.
Identifier: PW:0000368
Parent terms: is a tyrosine-specific protein kinase mediated signaling pathway
Evidence codes: ISO sequence orthology

Genes annotated directly (2):
- Jak1 (Janus kinase 1): ISO PMID:12884916
- Tyk2 (tyrosine kinase 2): ISO PMID:12884916
